Organism: Clostridium carboxidivorans P7. Proteins placed by automatic annotation (unreviewed entries).

Member: UDP-N-acetylglucosamine diphosphorylase (EC 2.7.7.23); glucosamine-1-phosphate N-acetyltransferase (EC 2.3.1.157). Genes: glmU (CcarbDRAFT_0995, C6PQC8)
  N-acetyl-alpha-D-glucosamine 1-phosphate + UTP + H(+) = UDP-N-acetyl-alpha-D-glucosamine + diphosphate [RHEA:13509]
  alpha-D-glucosamine 1-phosphate + acetyl-CoA = N-acetyl-alpha-D-glucosamine 1-phosphate + CoA + H(+) [RHEA:13725]

Pathway: LPS lipid A biosynthesis (bacterial outer membrane biogenesis) in Clostridium carboxidivorans P7.
